CRISPR-Cas system in Exiguobacterium sibiricum 255-15

Genome GCF_000019905.1 (Bacilli); 6 of 46 orthologous groups present.

- Cas3, CRISPR-Cas type I system-associated endonuclease/helicase Cas3 (COG1203): EXIG_RS00985 (WP_012369059.1, 773 aa)
- Cas2, CRISPR/Cas system-associated endoribonuclease Cas2 (COG1343): EXIG_RS01015 (WP_012369065.1, 96 aa)
- Cas4, CRISPR/Cas system-associated exonuclease Cas4, RecB family (COG1468): EXIG_RS01005 (WP_012369063.1, 220 aa)
- Cas1, CRISPR-Cas system-associated integrase Cas1 (COG1518): EXIG_RS01010 (WP_012369064.1, 343 aa)
- Cas7, CRISPR-Cas system type I effector complex subunit Cas7,  RAMP superfamily (COG3649): EXIG_RS01000 (WP_012369062.1, 285 aa)
- Cas8c, CRISPR-Cas system type I-C effector complex large subunit Cas8c (COG5941): EXIG_RS00995 (WP_012369061.1, 621 aa)
Not found in this genome: Csm5 (COG1332), Cmr4 (COG1336), Csm3 (COG1337), Cas10 (COG1353), Cmr1 (COG1367), Csm2 (COG1421), Csx1 (COG1517), Csm4 (COG1567), Cas6 (COG1583), Cmr6 (COG1604), Cas5 (COG1688), Cmr3 (COG1769), Cas7 (COG1857), Cas3 (COG2254), Cmr5 (COG3337), Csa3 (COG3415), Cas9 (COG3513), Csm6 (COG4006), Cas4 (COG4343), Cas6a (COG5551), Cas10d (COG5930), Cas12a (COG5931), Cas3f (COG5932), Cas5f (COG5933), Cas6e (COG5934), Cas6f (COG5935), Cas7f (COG5936), Cas8a4 (COG5937), Cas8b1 (COG5938), Cas8b2 (COG5939), Cas8b3 (COG5940), Cas8e (COG5942), Cas8f (COG5943), Cas8g1 (COG5944), Csb1gr7 (COG5945), Csb5gr5 (COG5946), Csc1gr5 (COG5947), Csc2gr7 (COG5948), Cse2gr11 (COG5949), Csx10gr5 (COG5950)
